Organism: Peucedramus taeniatus. Proteins placed by automatic annotation (unreviewed entries).

Sub-pathway: protein N(6)-(lipoyl)lysine from lipoate
Step 2 of 2: lipoyl amidotransferase (EC 2.3.1.200). Genes: Lipt1 (PEUTAE_R03915, A0A852G3N6)
  N(6)-[(R)-lipoyl]-L-lysyl-[glycine-cleavage complex H protein] + L-lysyl-[lipoyl-carrier protein] = L-lysyl-[glycine-cleavage complex H protein] + N(6)-[(R)-lipoyl]-L-lysyl-[lipoyl-carrier protein] [RHEA:16413]
  (R)-lipoyl-5'-AMP + L-lysyl-[lipoyl-carrier protein] = N(6)-[(R)-lipoyl]-L-lysyl-[lipoyl-carrier protein] + AMP + 2 H(+) [RHEA:20473]

Pathway: protein lipoylation via exogenous pathway (protein modification) in Peucedramus taeniatus.
